One subsystem of EMBL GEMs Microbulbifer variabilis ATCC 700307, a genome-scale metabolic model of Microbulbifer variabilis ATCC 700307: 72 reactions and 39 genes.
The model file names no subsystems; reactions are grouped by the subsystem or pathway that their identifiers have in BiGG, VMH, KEGG or MetaCyc, so a group may be only a fragment of its pathway.

reaction | equation | compartment | EC | gene rule | PMID
Adenosine deaminase | Adenosine + H+ + H2O → Inosine + Ammonium | cytosol | 3.5.4.4 | G367_RS0117690 [WP_020414499_1] | -
Inosine hydrolase | H2O + Inosine → Hypoxanthine + D-Ribose | cytosol | 3.2.2.8 | - | -
Purine-nucleoside phosphorylase (Deoxyinosine) | Deoxyinosine + Phosphate ⇌ 2-Deoxy-D-ribose 1-phosphate + Hypoxanthine | cytosol | 2.4.2.4 | - | -
Deoxyuridine phosphorylase | Deoxyuridine + Phosphate ⇌ 2-Deoxy-D-ribose 1-phosphate + Uracil | cytosol | 2.4.2.4 | - | -
Purine-nucleoside phosphorylase (Deoxyadenosine) | Deoxyadenosine + Phosphate ⇌ 2-Deoxy-D-ribose 1-phosphate + Adenine | cytosol | 2.4.2.1 | - | -
Thymidine phosphorylase | Phosphate + Thymidine ⇌ 2-Deoxy-D-ribose 1-phosphate + Thymine | cytosol | 2.4.2.4 | - | -
Adenine deaminase | Adenine + H+ + H2O → Hypoxanthine + Ammonium | cytosol | 3.5.4.2 | G367_RS0121075 [WP_020415153_1] | -
Dihydrouracil dehydrogenase (NAD) | 5,6-dihydrouracil + NAD+ ⇌ H+ + NADH + Uracil | cytosol | 1.3.1.1 | - | -
Adenylate kinase | AMP + ATP ⇌ 2 ADP | cytosol | 2.7.4.3 | adk [WP_020413451_1] | -
Adentylate kinase (GTP) | AMP + GTP ⇌ ADP + GDP | cytosol | 2.7.4.4 | adk [WP_020413451_1] | -
Adenylate cyclase | ATP → CAMP + Diphosphate | cytosol | 4.6.1.1 | G367_RS0118925 [WP_020414734_1] | -
3',5'-cyclic-nucleotide phosphodiesterase | CAMP + H2O → AMP + H+ | cytosol | 3.1.4.53 | WP_020414308.1 | -
Adenosine kinase | Adenosine + ATP → ADP + AMP + H+ | cytosol | 2.7.1.74 | adk [WP_020413451_1] | -
ADPribose diphosphatase | ADPribose + H2O → AMP + 2 H+ + Alpha-D-Ribose 5-phosphate | cytosol | 3.6.1.13 | G367_RS0103400 [WP_020411692_1] or G367_RS0107450 [WP_020412490_1] or G367_RS0116710 [WP_020414306_1] | -
Ap4A synthetase | 2 ATP + H+ → P1,P4-Bis(5'-adenosyl) tetraphosphate + Diphosphate | cytosol | 2.7.7 | lysS [WP_020413493_1] | -
Ap4A hydrolase | P1,P4-Bis(5'-adenosyl) tetraphosphate + H2O → 2 ADP + 2 H+ | cytosol | 3.6.1.41 | G367_RS0102495 [WP_020411513_1] | -
ATP amine hydrolysis (spontaneous) | ATP + H+ + H2O → ITP + Ammonium | cytosol | 3.5.4.18 | none (spontaneous) | -
Adentylate kinase (ITP) | AMP + ITP ⇌ ADP + IDP | cytosol | - | adk [WP_020413451_1] | -
Nucleoside-triphosphatase (ITP) | H2O + ITP → H+ + IDP + Phosphate | cytosol | 3.6.1.5 | rsgA [WP_020413631_1] | -
Nucleoside triphosphate pyrophosphorylase (itp) | H2O + ITP → H+ + IMP + Diphosphate | cytosol | 3.6.1.8 | mazG [WP_020413452_1] or rdgB [WP_020413669_1] | -
Cytosine deaminase | Cytosine + H+ + H2O → Ammonium + Uracil | cytosol | 3.5.4.1 | tadA [WP_020412242_1] or G367_RS0118235 [WP_020414604_1] | -
Cytidylate kinase (CMP) | ATP + CMP ⇌ ADP + CDP | cytosol | 2.7.4.25 | cmk [WP_020413361_1] | -
Nucleoside-diphosphate kinase (ATP:CDP) | ATP + CDP ⇌ ADP + CTP | cytosol | 2.7.4.6 | ndk [WP_020412168_1] or adk [WP_020413451_1] | -
Nucleoside-triphosphatase (CTP) | CTP + H2O → CDP + H+ + Phosphate | cytosol | 3.6.1.5 | rsgA [WP_020413631_1] | -
Ribonucleoside-diphosphate reductase (CDP) | CDP + Reduced thioredoxin → DCDP + H2O + Oxidized thioredoxin | cytosol | 1.17.4.1 | trxA [WP_020413667_1] or (G367_RS0108595 [WP_020412714_1] and G367_RS0108605 [WP_020412716_1]) | -
Cytidylate kinase (dCMP) | ATP + DCMP ⇌ ADP + DCDP | cytosol | 2.7.4.25 | cmk [WP_020413361_1] | -
Nucleoside-diphosphate kinase (ATP:dCDP) | ATP + DCDP ⇌ ADP + DCTP | cytosol | 2.7.4.6 | ndk [WP_020412168_1] or adk [WP_020413451_1] | -
DCTP deaminase | DCTP + H+ + H2O → DUTP + Ammonium | cytosol | 3.5.4.13 | dcd [WP_020412646_1] | -
DUTP diphosphatase | DUTP + H2O → DUMP + H+ + Diphosphate | cytosol | 3.6.1.23 | G367_RS0107450 [WP_020412490_1] | -
Thymidylate synthase | DUMP + 5,10-Methylenetetrahydrofolate → 7,8-Dihydrofolate + DTMP | cytosol | 2.1.1.45 | G367_RS0116545 [WP_020414273_1] or G367_RS0118170 [WP_020414591_1] | -
DTMP kinase | ATP + DTMP ⇌ ADP + DTDP | cytosol | 2.7.4.9 | tmk [WP_020415209_1] | -
Nucleoside-diphosphate kinase (ATP:dTDP) | ATP + DTDP ⇌ ADP + DTTP | cytosol | 2.7.4.6 | ndk [WP_020412168_1] or adk [WP_020413451_1] | -
Nucleoside triphosphate pyrophosphorylase (dttp) | DTTP + H2O → DTMP + H+ + Diphosphate | cytosol | 3.6.1.19 | G367_RS0107450 [WP_020412490_1] or mazG [WP_020413452_1] | -
Nucleoside-diphosphate kinase (ATP:dUDP) | ATP + DUDP ⇌ ADP + DUTP | cytosol | 2.7.4.6 | ndk [WP_020412168_1] or adk [WP_020413451_1] | -
Nucleoside triphosphate pyrophosphorylase (dctp) | DCTP + H2O → DCMP + H+ + Diphosphate | cytosol | 3.6.1.65 | G367_RS0107450 [WP_020412490_1] or mazG [WP_020413452_1] | -
Nucleoside triphosphate pyrophosphorylase (ctp) | CTP + H2O → CMP + H+ + Diphosphate | cytosol | 3.6.1.8 | mazG [WP_020413452_1] | -
Ribonucleoside triphosphate reductase  CTP | CTP + Reduced thioredoxin → DCTP + H2O + Oxidized thioredoxin | cytosol | 1.17.4.2 | WP_020412801.1 or G367_RS0116030 [WP_020414171_1] | -
Deoxyadenosine deaminase | Deoxyadenosine + H+ + H2O → Deoxyinosine + Ammonium | cytosol | 3.5.4.4 | G367_RS0117690 [WP_020414499_1] | -
Diguanylate cyclase | 2 GTP → 2 Diphosphate + Cyclic diguanosine monophosphate | cytosol | - | G367_RS0102085 [WP_020411432_1] or G367_RS0102350 [WP_020411484_1] or G367_RS0102905 [WP_020411595_1] or phoB [WP_020413955_1] or G367_RS0115740 [WP_020414114_1] or G367_RS24155 [WP_020414448_1] or G367_RS24985 [WP_083922690_1] | -
Deoxyuridine kinase (ATP:Deoxyuridine) | ATP + Deoxyuridine → ADP + DUMP + H+ | cytosol | 2.7.1.21 | G367_RS0111090 [WP_020413201_1] | -
GTP amine hydrolysis (spontaneous) | GTP + H+ + H2O → Ammonium + XTP | cytosol | - | none (spontaneous) | -
Nucleoside triphosphate pyrophosphorylase (xtp) | H2O + XTP → H+ + Diphosphate + Xanthosine 5'-phosphate | cytosol | 3.6.1.66 | rdgB [WP_020413669_1] | -
Guanylate cyclase | GTP → 3',5'-Cyclic GMP + Diphosphate | cytosol | 4.6.1.2 | G367_RS0118925 [WP_020414734_1] | -
3',5'-cyclic-nucleotide phosphodiesterase | 3',5'-Cyclic GMP + H2O → GMP + H+ | cytosol | 3.1.4.35 | WP_020414308.1 | -
Guanylate kinase (GMP:ATP) | ATP + GMP ⇌ ADP + GDP | cytosol | 2.7.4.8 | gmk [WP_020413966_1] | -
Linear diguanylate phosphodiesterase | H2O + 5-Phosphoguanylyl(3->5)guanosine → 2 GMP + H+ | cytosol | - | - | -
Nucleoside-diphosphate kinase (ATP:GDP) | ATP + GDP ⇌ ADP + GTP | cytosol | 2.7.4.6 | ndk [WP_020412168_1] or adk [WP_020413451_1] | -
Nucleoside-diphosphate kinase (ATP:UDP) | ATP + UDP ⇌ ADP + UTP | cytosol | 2.7.4.6 | ndk [WP_020412168_1] or adk [WP_020413451_1] | -
Nucleoside triphosphate pyrophosphorylase (utp) | H2O + UTP → H+ + Diphosphate + UMP | cytosol | 3.6.1.8 | mazG [WP_020413452_1] | -
UMP kinase | ATP + UMP ⇌ ADP + UDP | cytosol | 2.7.4.4 | cmk [WP_020413361_1] or pyrH [WP_020413525_1] | -
Ribonucleoside triphosphate reductase  UTP | Reduced thioredoxin + UTP → DUTP + H2O + Oxidized thioredoxin | cytosol | 1.17.4.2 | WP_020412801.1 or G367_RS0116030 [WP_020414171_1] | -
Ribonucleoside-triphosphate reductase (UTP) (flavodoxin) | UTP + Flavodoxin (reduced) - obsolete → DUTP + H2O + Flavodoxin (oxidized) - obsolete | cytosol | - | - | -
Nicotinate-nucleotide adenylyltransferase | ATP + H+ + Nicotinate D-ribonucleotide ⇌ Deamino-NAD+ + Diphosphate | cytosol | 2.7.7.18 | nadD [WP_020412456_1] | -
Nucleoside-triphosphatase (GTP) | GTP + H2O → GDP + H+ + Phosphate | cytosol | 3.6.5.6 | rsgA [WP_020413631_1] | -
Nucleoside triphosphate pyrophosphorylase (gtp) | GTP + H2O → GMP + H+ + Diphosphate | cytosol | 3.6.1.8 | mutT [WP_020412634_1] or mazG [WP_020413452_1] | -
Nucleoside triphosphate pyrophosphorylase (atp) | ATP + H2O → AMP + H+ + Diphosphate | cytosol | 3.6.1.8 | mazG [WP_020413452_1] | -
Ribonucleoside-diphosphate reductase (ADP) | ADP + Reduced thioredoxin → DADP + H2O + Oxidized thioredoxin | cytosol | 1.17.4.1 | trxA [WP_020413667_1] or (G367_RS0108595 [WP_020412714_1] and G367_RS0108605 [WP_020412716_1]) | -
Deoxyadenylate kinase | ATP + DAMP ⇌ ADP + DADP | cytosol | 2.7.4.3 | WP_020411520.1 or adk [WP_020413451_1] | -
Nucleoside-diphosphate kinase (ATP:dADP) | ATP + DADP ⇌ ADP + DATP | cytosol | 2.7.4.6 | ndk [WP_020412168_1] or adk [WP_020413451_1] | -
DATP amine hydrolysis (spontaneous) | DATP + H+ + H2O → DITP + Ammonium | cytosol | - | none (spontaneous) | -
Nucleoside triphosphate pyrophosphorylase (ditp) | DITP + H2O → DIMP + H+ + Diphosphate | cytosol | 3.6.1.66 | mazG [WP_020413452_1] or rdgB [WP_020413669_1] | -
5'-nucleotidase (dIMP) | DIMP + H2O → Deoxyinosine + Phosphate | cytosol | - | - | -
Nucleoside triphosphate pyrophosphorylase (datp) | DATP + H2O → DAMP + H+ + Diphosphate | cytosol | 3.6.1.19 | mazG [WP_020413452_1] | -
Ribonucleoside-diphosphate reductase (GDP) | GDP + Reduced thioredoxin → DGDP + H2O + Oxidized thioredoxin | cytosol | 1.17.4.1 | trxA [WP_020413667_1] or (G367_RS0108595 [WP_020412714_1] and G367_RS0108605 [WP_020412716_1]) | -
Deoxyguanylate kinase (dGMP:ATP) | ATP + DGMP ⇌ ADP + DGDP | cytosol | 2.7.4.8 | gmk [WP_020413966_1] | -
Nucleoside-diphosphate kinase (ATP:dGDP) | ATP + DGDP ⇌ ADP + DGTP | cytosol | 2.7.4.6 | ndk [WP_020412168_1] or adk [WP_020413451_1] | -
Nucleoside triphosphate pyrophosphorylase (dgtp) | DGTP + H2O → DGMP + H+ + Diphosphate | cytosol | 3.6.1.19 | mutT [WP_020412634_1] or mazG [WP_020413452_1] | -
Ribonucleoside-diphosphate reductase (UDP) | Reduced thioredoxin + UDP → DUDP + H2O + Oxidized thioredoxin | cytosol | 1.17.4.1 | trxA [WP_020413667_1] or (G367_RS0108595 [WP_020412714_1] and G367_RS0108605 [WP_020412716_1]) | -
Ribonucleoside triphosphate reductase  ATP | ATP + Reduced thioredoxin → DATP + H2O + Oxidized thioredoxin | cytosol | 1.17.4.2 | WP_020412801.1 or G367_RS0116030 [WP_020414171_1] | -
Ribonucleoside triphosphate reductase  GTP | GTP + Reduced thioredoxin → DGTP + H2O + Oxidized thioredoxin | cytosol | 1.17.4.2 | WP_020412801.1 or G367_RS0116030 [WP_020414171_1] | -
Ribonucleoside-triphosphate reductase (GTP) (flavodoxin) | 2 Flavodoxin reduced + GTP + 2 H+ → DGTP + 2 Flavodoxin semi oxidized + H2O | cytosol | - | - | -
Thymidine kinase (ATP:thymidine) | ATP + Thymidine → ADP + DTMP + H+ | cytosol | 2.7.1.21 | G367_RS0111090 [WP_020413201_1] | -

Genes: G367_RS0117690, G367_RS0121075, adk, G367_RS0118925, G367_RS0103400, G367_RS0107450, G367_RS0116710, G367_RS0102495, lysS, tadA, G367_RS0118235, cmk, WP_020411520.1, dcd, gmk, G367_RS0102085, G367_RS0102350, G367_RS0102905, phoB, G367_RS0115740, G367_RS24155, G367_RS24985, tmk, G367_RS0111090, ndk, nadD, rsgA, mutT, mazG, rdgB, WP_020414308.1, trxA, G367_RS0108595, G367_RS0108605, WP_020412801.1, G367_RS0116030, G367_RS0116545, G367_RS0118170, pyrH

Subsystem: Nucleotide Salvage Pathway